# Starch and sucrose metabolism - Staphylococcus pettenkoferi
KEGG pathway spet00500
Organism: Staphylococcus pettenkoferi (Prokaryotes > Bacteria > Bacilli > Staphylococcus)
Projected from a reference pathway through KEGG orthologs, so not all of it need apply to this organism.
Class: Metabolism > Carbohydrate metabolism

[Reactions]
- D-Glucose 1-phosphate => UDP-glucose. UTP + D-Glucose 1-phosphate <=> Diphosphate + UDP-glucose (R00289, EC 2.7.7.9). Catalysed by UTP--glucose-1-phosphate uridylyltransferase: galU (CEP67_06475).
- D-Glucose 1-phosphate <=> D-Glucose 6-phosphate (R08639, EC 5.4.2.2). Catalysed by phosphoglucomutase: CEP67_00115.
- D-Glucose => D-Glucose 6-phosphate. ATP + D-Glucose <=> ADP + D-Glucose 6-phosphate (R00299, EC 2.7.1.2). Catalysed by glucokinase: CEP67_02210.
- D-Glucose 6-phosphate <=> D-Fructose 6-phosphate (R00771, EC 5.3.1.9). Catalysed by glucose-6-phosphate isomerase: CEP67_11665.
- alpha,alpha'-Trehalose 6-phosphate => D-Glucose + D-Glucose 6-phosphate. H2O + alpha,alpha'-Trehalose 6-phosphate <=> D-Glucose + D-Glucose 6-phosphate (R00837, EC 3.2.1.93). Catalysed by trehalose-6-phosphate hydrolase: treC (CEP67_09075).
- alpha,alpha-Trehalose => alpha,alpha'-Trehalose 6-phosphate. alpha,alpha-Trehalose + Protein N(pi)-phospho-L-histidine <=> alpha,alpha'-Trehalose 6-phosphate + Protein histidine (R02780, EC 2.7.1.201). Catalysed by sugar PTS system EIIA component: CEP67_01695; trehalose PTS system EIIBC or EIIBCA component: CEP67_09070.
- Maltose => Maltose 6'-phosphate. Protein N(pi)-phospho-L-histidine + Maltose <=> Protein histidine + Maltose 6'-phosphate (R04111, EC 2.7.1.208). Catalysed by sugar PTS system EIIA component: CEP67_01695; maltose/glucose PTS system EIICB component: CEP67_07085.
- Sucrose => D-Glucose + D-Fructose. Sucrose + H2O <=> D-Fructose + D-Glucose (R00801, EC 3.2.1.26). Catalysed by beta-fructofuranosidase: CEP67_04170, CEP67_04185.
- D-Fructose => D-Fructose 6-phosphate. ATP + D-Fructose <=> ADP + D-Fructose 6-phosphate (R00760, EC 2.7.1.4). Catalysed by fructokinase: CEP67_04165.
- Sucrose => Sucrose 6-phosphate. Sucrose + Protein N(pi)-phospho-L-histidine <=> Sucrose 6-phosphate + Protein histidine (R00811, EC 2.7.1.211). Catalysed by sucrose PTS system EIIBCA or EIIBC component: CEP67_05480, CEP67_05950.
- Sucrose 6-phosphate => D-Fructose + D-Glucose 6-phosphate. Sucrose 6-phosphate + H2O <=> D-Fructose + D-Glucose 6-phosphate (R03921, EC 3.2.1.26). Catalysed by beta-fructofuranosidase: CEP67_04170, CEP67_04185.
